Biosynthesis of siderophore group nonribosomal peptides - Streptosporangium roseum
KEGG pathway sro01053
Organism: Streptosporangium roseum (Prokaryotes > Bacteria > Actinomycetota > Streptosporangium)
Derived from the reference map by orthology, which does not show that the pathway is active here.
Class: Metabolism > Metabolism of terpenoids and polyketides

Reactions
* Chorismate <=> Isochorismate (R01717, EC 5.4.4.2). Catalysed by menaquinone-specific isochorismate synthase: Sros_4053.
* 2,3-Dihydroxybenzoate => Enterochelin. 6 ATP + 3 2,3-Dihydroxybenzoate + 3 L-Serine <=> Enterochelin + 6 AMP + 6 Diphosphate (R07644, EC 6.3.2.14). Catalysed by enterobactin synthetase component D / holo-[acyl-carrier protein] synthase: Sros_3805; 2,3-dihydroxybenzoate---[aryl-carrier protein] ligase: Sros_3774.

Other genes on the map
* Sros_3767: pyochelin synthetase F [K12240; EC 6.2.1.69]
* Sros_3769: conserved hypothetical protein [K12241]
